# PLAC9
Organism: Homo sapiens

Predicted complexes listed under this subunit:
- PLAC9, EMILIN2 [hu.MAP3]
- PLAC9, NELL2, EMILIN2 [hu.MAP3]
- PLAC9, WFDC6, EMILIN2 [hu.MAP3]